RNA biosynthesis > RNA polymerase II-dependent transcription > transcription elongation > ELONGATOR transcription elongation complex > component ELP1
Cucumis sativus L., MapMan bin assignment (PLAZA 5.0)

Identifier: 15.3.5.2.1
Parent bin: RNA biosynthesis > RNA polymerase II-dependent transcription > transcription elongation > ELONGATOR transcription elongation complex

Genes assigned to this bin (1):
- CsaV3_5G026400
